EMBL GEMs Proteiniphilum saccharofermentans: Transport
Organism: Proteiniphilum saccharofermentans
61 reactions and 37 genes.
The model file names no subsystems; reactions are grouped by the subsystem or pathway that their identifiers have in BiGG, VMH, KEGG or MetaCyc, so a group may be only a fragment of its pathway.

1. Acetoin transport via ABC system (ACTNabc)
   ATP [cytosol] + H2O [cytosol] + R Acetoin [extracellular space] → ADP [cytosol] + H+ [cytosol] + Phosphate [cytosol] + R Acetoin [cytosol]

2. Adenosine transport in via proton symport (ADNt2)
   Adenosine [extracellular space] + H+ [extracellular space] → Adenosine [cytosol] + H+ [cytosol]
   Genes: WP_076931204.1

3. L-arabinose transport via ABC system (ARBabc), EC 3.6.3.17
   ATP [cytosol] + H2O [cytosol] + L-Arabinose [extracellular space] → ADP [cytosol] + L-Arabinose [cytosol] + H+ [cytosol] + Phosphate [cytosol]

4. L-arabinose transport via proton symport (ARBt2r)
   L-Arabinose [extracellular space] + H+ [extracellular space] ⇌ L-Arabinose [cytosol] + H+ [cytosol]
   Genes: WP_045090506.1 or WP_076931631.1

5. L aspartate reversible transport via proton symport (ASPt2r)
   L-Aspartate [extracellular space] + H+ [extracellular space] ⇌ L-Aspartate [cytosol] + H+ [cytosol]
   Genes: WP_044060117.1

6. Calcium efflux  via ABC system (CA2abc1), EC 3.6.3, 3.6.3.8
   ATP [cytosol] + Calcium [cytosol] + H2O [cytosol] → ADP [cytosol] + H+ [cytosol] + Phosphate [cytosol] + Calcium [extracellular space]
   Genes: WP_076929310.1

7. Cadmium transport out via ABC system (CD2abc1), EC 3.6.3.46
   ATP [cytosol] + Cadmium [cytosol] + H2O [cytosol] → ADP [cytosol] + H+ [cytosol] + Phosphate [cytosol] + Cadmium [extracellular space]
   Genes: WP_076928921.1

8. Cadminum transport out via antiport (CD2t4)
   Cadmium [cytosol] + H+ [extracellular space] + Potassium [extracellular space] → H+ [cytosol] + Potassium [cytosol] + Cadmium [extracellular space]
   Genes: WP_076931031.1

9. Choline sulfate transport in via ABC system (CHOLSabc_1)
   ATP [cytosol] + H2O [cytosol] + Choline sulfate [extracellular space] → ADP [cytosol] + H+ [cytosol] + Phosphate [cytosol] + Choline sulfate [cytosol]

10. Citrate transport in via Ni complex (CITt12)
   Citrate [extracellular space] + H+ [extracellular space] + Nickel [extracellular space] → Citrate [cytosol] + H+ [cytosol] + Nickel [cytosol]

11. Cobalt (Co+2) transport via diffusion (extracellular to cytoplasm) (COBALTt5)
   Co2+ [cytosol] ⇌ Co2+ [extracellular space]
   Genes: WP_076929942.1

12. Chromate transport out via proton antiport (CRO4t3)
   H+ [extracellular space] + Chromate [cytosol] → H+ [cytosol] + Chromate [extracellular space]
   Genes: WP_076931023.1

13. Copper export via ATPase (Cut1), EC 3.6.3.4
   ATP [cytosol] + Cu2+ [cytosol] + H2O [cytosol] → ADP [cytosol] + H+ [cytosol] + Phosphate [cytosol] + Cu2+ [extracellular space]
   Genes: WP_076928458.1

14. L cystine transport via ABC system (CYSTabc)
   ATP [cytosol] + H2O [cytosol] + L-Cystathionine [extracellular space] → ADP [cytosol] + L-Cystathionine [cytosol] + H+ [cytosol] + Phosphate [cytosol]

15. Cytidine transport in via proton symport (CYTDt2)
   Cytidine [extracellular space] + H+ [extracellular space] → Cytidine [cytosol] + H+ [cytosol]
   Genes: WP_076931204.1

16. Dodecanoate transport via proton symport (DDCAt2pp)
   Dodecanoate (n-C12:0) [periplasm] + H+ [periplasm] → Dodecanoate (n-C12:0) [cytosol] + H+ [cytosol]

17. Iron (II) transport via ABC system (FE2abc)
   ATP [cytosol] + H2O [cytosol] + Fe2+ [extracellular space] → ADP [cytosol] + Fe2+ [cytosol] + H+ [cytosol] + Phosphate [cytosol]
   Genes: WP_076928553.1 or WP_076931692.1 or (WP_076929784.1 and WP_076932171.1)

18. Iron (III) transport via ABC system (FE3abc), EC 3.6.3.30
   ATP [cytosol] + H2O [cytosol] + Fe3+ [extracellular space] → ADP [cytosol] + Fe3+ [cytosol] + H+ [cytosol] + Phosphate [cytosol]
   Genes: WP_076929784.1 and WP_076932171.1

19. Formate transport in via proton symport (FORt2)
   Formate [extracellular space] + H+ [extracellular space] → Formate [cytosol] + H+ [cytosol]
   Genes: WP_076930714.1

20. D-fructose transport in via proton symport (periplasm) (FRUt3)
   D-Fructose [periplasm] + H+ [periplasm] → D-Fructose [cytosol] + H+ [cytosol]
   Genes: WP_076931631.1

21. D galactose transport in via proton symport (GALt2)
   D-Galactose [extracellular space] + H+ [extracellular space] → D-Galactose [cytosol] + H+ [cytosol]
   Genes: WP_076930409.1 or WP_076931631.1

22. Galactitol transport via PEP:Pyr PTS (GALTpts)
   Phosphoenolpyruvate [cytosol] + Galactitol [extracellular space] → Galactitol 1-phosphate [cytosol] + Pyruvate [cytosol]

23. D-galacturonate transport via proton symport, reversible (GALURt2r)
   D-Galacturonate [extracellular space] + H+ [extracellular space] ⇌ D-Galacturonate [cytosol] + H+ [cytosol]
   Genes: WP_076928270.1 or WP_076931472.1

24. D-gluconate transport via proton symport, reversible (GLCNt2r)
   D-Gluconate [extracellular space] + H+ [extracellular space] ⇌ D-Gluconate [cytosol] + H+ [cytosol]
   Genes: WP_076929481.1 or WP_076931935.1

25. D-glucuronate transport via proton symport, reversible (GLCURt2r)
   D-Glucuronate [extracellular space] + H+ [extracellular space] ⇌ D-Glucuronate [cytosol] + H+ [cytosol]
   Genes: WP_076928270.1 or WP_076931472.1

26. Glucan transport via ATP transporter (GLUCAN2abc)
   ATP [cytosol] + H2O [cytosol] + Beta-1,3/1,4-glucan (Barley, n=6, Glc beta1->3,4 Glc) [extracellular space] → ADP [cytosol] + H+ [cytosol] + Phosphate [cytosol] + Beta-1,3/1,4-glucan (Barley, n=6, Glc beta1->3,4 Glc) [cytosol]

27. Glucan transport via ATP transporter (GLUCANabc)
   ATP [cytosol] + H2O [cytosol] + Beta-1,3/1,4-glucan (Barley, n=4, Glc beta1->3,4 Glc) [extracellular space] → ADP [cytosol] + H+ [cytosol] + Phosphate [cytosol] + Beta-1,3/1,4-glucan (Barley, n=4, Glc beta1->3,4 Glc) [cytosol]

28. L glutamate transport via proton symport  reversible (GLUt2r)
   L-Glutamate [extracellular space] + H+ [extracellular space] ⇌ L-Glutamate [cytosol] + H+ [cytosol]
   Genes: WP_044060117.1

29. Hexadecanoate transport via proton symport (HDCAt2pp)
   H+ [periplasm] + Hexadecanoate (n-C16:0) [periplasm] → H+ [cytosol] + Hexadecanoate (n-C16:0) [cytosol]
   Genes: WP_076930631.1

30. Indoleacetaldehyde transport  extracellular (ID3ACALDt)
   Indole 3 acetaldehyde [cytosol] ⇌ Indole 3 acetaldehyde [extracellular space]

31. Inosine transport in via proton symport (INSt2)
   H+ [extracellular space] + Inosine [extracellular space] → H+ [cytosol] + Inosine [cytosol]
   Genes: WP_076931204.1

32. Inositol transport in via proton symport (INSTt2)
   H+ [extracellular space] + Myo-Inositol [extracellular space] ⇌ H+ [cytosol] + Myo-Inositol [cytosol]

33. L-leucine transport in via sodium symport (LEUt4rpp)
   L-Leucine [periplasm] + Sodium [periplasm] ⇌ L-Leucine [cytosol] + Sodium [cytosol]

34. Laminoribiose transport via ABC-transporter (LMN2abc)
   ATP [cytosol] + H2O [cytosol] + Laminaribiose [extracellular space] → ADP [cytosol] + H+ [cytosol] + Phosphate [cytosol] + Laminaribiose [cytosol]

35. Maltose transport via ABC system (MALTabc), EC 3.6.3.19
   ATP [cytosol] + H2O [cytosol] + Maltose [extracellular space] → ADP [cytosol] + H+ [cytosol] + Maltose [cytosol] + Phosphate [cytosol]

36. MALTHPabc
   ATP [cytosol] + H2O [cytosol] + Maltoheptaose [extracellular space] → ADP [cytosol] + H+ [cytosol] + Maltoheptaose [cytosol] + Phosphate [cytosol]

37. Mannotetraose transport via ABC transporter (MANTTRabc)
   ATP [cytosol] + H2O [cytosol] + Mannotetraose [extracellular space] → ADP [cytosol] + H+ [cytosol] + Phosphate [cytosol] + Mannotetraose [cytosol]

38. Magnesium transport in/out via permease (no H+) (MGt5)
   Magnesium [extracellular space] → Magnesium [cytosol]
   Genes: WP_076929942.1 or WP_083710896.1

39. Manganese transport via ABC system (MNabc), EC 3.6.3.35
   ATP [cytosol] + H2O [cytosol] + Mn2+ [extracellular space] → ADP [cytosol] + H+ [cytosol] + Mn2+ [cytosol] + Phosphate [cytosol]
   Genes: WP_076928468.1 and WP_076928469.1 and WP_083710873.1

40. Mannitol transport via PEP:Pyr PTS (MNLpts)
   Phosphoenolpyruvate [cytosol] + D-Mannitol [extracellular space] → D-Mannitol 1-phosphate [cytosol] + Pyruvate [cytosol]

41. Manganese transport in via proton symport (MNt2)
   H+ [extracellular space] + Mn2+ [extracellular space] → H+ [cytosol] + Mn2+ [cytosol]
   Genes: WP_076931719.1 or WP_076931978.1

42. Sodium proton antiporter (H:NA is 2) (NAt3_2)
   Sodium [cytosol] + 2 H+ [extracellular space] → 2 H+ [cytosol] + Sodium [extracellular space]
   Genes: WP_083711055.1

43. O-antigen unit (O5) translocase (OAO5t3pp)
   H+ [periplasm] + Undecaprenyl diphosphate galactose-rhamnose-mannose-abequose-acetyl [cytosol] → H+ [cytosol] + Undecaprenyl diphosphate galactose-rhamnose-mannose-abequose-acetyl [periplasm]

44. O-antigen unit (O5) translocase (OAO5t3ex)
   Undecaprenyl diphosphate galactose-rhamnose-mannose-abequose-acetyl [periplasm] → Undecaprenyl diphosphate galactose-rhamnose-mannose-abequose-acetyl [extracellular space]

45. Octadecanoate transport via proton symport (OCDCAt2pp)
   H+ [periplasm] + Octadecanoate (n-C18:0) [periplasm] → H+ [cytosol] + Octadecanoate (n-C18:0) [cytosol]

46. Octadecenoate transport via proton symport (OCDCEAt2pp)
   H+ [periplasm] + Octadecenoate (n-C18:1) [periplasm] → H+ [cytosol] + Octadecenoate (n-C18:1) [cytosol]

47. Phosphate transport in/out via three Na+ symporter (PIt7)
   3 Sodium [extracellular space] + Phosphate [extracellular space] → 3 Sodium [cytosol] + Phosphate [cytosol]
   Genes: WP_076932210.1

48. Raffinose transport in via proton symport (RAFFINt2)
   H+ [extracellular space] + Raffinose [extracellular space] → H+ [cytosol] + Raffinose [cytosol]

49. Ferredoxin:NAD oxidoreductase ( 2 protons traslocation) (RNF)
   3 H+ [cytosol] + NAD+ [cytosol] + Ferredoxin (reduced form 4:2) [cytosol] → NADH [cytosol] + 2 H+ [extracellular space] + Ferredoxin (oxidized form 4:2) [cytosol]
   Genes: WP_076929181.1 and WP_076929183.1 and WP_076929185.1 and WP_076929186.1 and WP_076929188.1 and WP_076932038.1

50. Sulfate transport in via proton symport (SO4t2)
   H+ [extracellular space] + Sulfate [extracellular space] → H+ [cytosol] + Sulfate [cytosol]
   Genes: WP_076931788.1

51. Sucrose transport via PEP:Pyr PTS (SUCpts)
   Phosphoenolpyruvate [cytosol] + Sucrose [extracellular space] → Pyruvate [cytosol] + Sucrose 6-phosphate [cytosol]

52. Thymidine transport in via proton symport (THMDt2)
   H+ [extracellular space] + Thymidine [extracellular space] → H+ [cytosol] + Thymidine [cytosol]
   Genes: WP_076931204.1

53. Thymine transport inout via proton symport (THMt6)
   H+ [extracellular space] + Thymine [extracellular space] ⇌ H+ [cytosol] + Thymine [cytosol]

54. Trehalose transport via PEP:Pyr PTS (TREpts), EC 2.7.1.69
   Phosphoenolpyruvate [cytosol] + Trehalose [extracellular space] → Pyruvate [cytosol] + Alpha,alpha'-Trehalose 6-phosphate [cytosol]

55. Tetradecanoate transport via proton symport (TTDCAt2pp)
   H+ [periplasm] + Tetradecanoate (n-C14:0) [periplasm] → H+ [cytosol] + Tetradecanoate (n-C14:0) [cytosol]

56. Xylotriose ABC transport (XYL3abc)
   ATP [cytosol] + H2O [cytosol] + Xylotriose [extracellular space] → ADP [cytosol] + H+ [cytosol] + Phosphate [cytosol] + Xylotriose [cytosol]

57. Oligo-xylan ABC transport (XYLANabc)
   ATP [cytosol] + H2O [cytosol] + Xylan (4 backbone units, 1 glcur side chain) [extracellular space] → ADP [cytosol] + H+ [cytosol] + Phosphate [cytosol] + Xylan (4 backbone units, 1 glcur side chain) [cytosol]

58. Xylobiose ABC transport (XYLBabc)
   ATP [cytosol] + H2O [cytosol] + Xylobiose [extracellular space] → ADP [cytosol] + H+ [cytosol] + Phosphate [cytosol] + Xylobiose [cytosol]

59. D-xylose transport in via proton symport (XYLt2)
   H+ [extracellular space] + D-Xylose [extracellular space] → H+ [cytosol] + D-Xylose [cytosol]
   Genes: WP_076930383.1 or WP_076931631.1

60. Zinc transport out via antiport (ZN2t4)
   Zinc [cytosol] + H+ [extracellular space] + Potassium [extracellular space] → H+ [cytosol] + Potassium [cytosol] + Zinc [extracellular space]
   Genes: WP_076931031.1

61. Zinc transport via ABC system (ZNabc), EC 3.6.3.5
   ATP [cytosol] + H2O [cytosol] + Zinc [extracellular space] → ADP [cytosol] + H+ [cytosol] + Phosphate [cytosol] + Zinc [cytosol]
   Genes: WP_076928468.1 and WP_076928469.1 and WP_083710873.1

Genes: WP_076931204.1, WP_045090506.1, WP_076931631.1, WP_044060117.1, WP_076929310.1, WP_076928921.1, WP_076931031.1, WP_076929942.1, WP_076931023.1, WP_076928458.1, WP_076928553.1, WP_076931692.1, WP_076929784.1, WP_076932171.1, WP_076930714.1, WP_076930409.1, WP_076928270.1, WP_076931472.1, WP_076929481.1, WP_076931935.1, WP_076930631.1, WP_083710896.1, WP_076928468.1, WP_076928469.1, WP_083710873.1, WP_076931719.1, WP_076931978.1, WP_083711055.1, WP_076932210.1, WP_076929181.1, WP_076929183.1, WP_076929185.1, WP_076929186.1, WP_076929188.1, WP_076932038.1, WP_076931788.1, WP_076930383.1